L-arginine degradation via AST pathway in Pseudomonas multiresinivorans

Class: Amino-acid degradation. Proteins placed by automatic annotation (unreviewed entries).

Sub-pathway: L-glutamate and succinate from L-arginine
Step 2 of 5: N-succinylarginine dihydrolase (EC 3.5.3.23). Genes: astB (G4G71_21530, A0A7Z3GRP0)
  N(2)-succinyl-L-arginine + 2 H2O + 2 H(+) = N(2)-succinyl-L-ornithine + 2 NH4(+) + CO2 [RHEA:19533]
Step 4 of 5: succinylglutamate-semialdehyde dehydrogenase (EC 1.2.1.71). Genes: astD (G4G71_21535, A0A7Z3GS36)
  N-succinyl-L-glutamate 5-semialdehyde + NAD(+) + H2O = N-succinyl-L-glutamate + NADH + 2 H(+) [RHEA:10812]
Step 5 of 5: succinylglutamate desuccinylase (EC 3.5.1.96). Genes: astE (G4G71_21520, A0A7Z3GRV0)
  N-succinyl-L-glutamate + H2O = L-glutamate + succinate [RHEA:15169]
